Organism: Beta vulgaris subsp. vulgaris
Source: MapMan bin assignment (MapMan store resource 534)

Genes assigned to this bin (2):
- bv4_079320_gsmr
- bv7_167440_jfxh

MapMan bin: External stimuli response > light > red/far red light > transcriptional regulator (PIF)
Identifier: 26.1.1.8
Parent bin: External stimuli response > light > red/far red light
